# RNA biosynthesis > transcriptional regulation > Homeobox  transcription factor superfamily > transcription factor (PHD)

Organism: Lactuca sativa
Source: MapMan bin assignment (PLAZA 5.0)

Genes assigned to this bin (3):
- Lsat_1_v5_gn_7_56301
- Lsat_1_v5_gn_7_78580
- Lsat_1_v5_gn_9_111961

Identifier: 15.5.3.8
Parent bin: RNA biosynthesis > transcriptional regulation > Homeobox  transcription factor superfamily
